L-valine biosynthesis in Neoroseomonas marina

Class: Amino-acid biosynthesis. Proteins placed by automatic annotation (unreviewed entries).

Sub-pathway: L-valine from pyruvate
Step 1 of 4: acetolactate synthase (EC 2.2.1.6). Genes: GWK16_22855 (A0A848EJG4), ilvN (GWK16_22860, A0A848EL58)
  2 pyruvate + H(+) = (2S)-2-acetolactate + CO2 [RHEA:25249]
Step 2 of 4: ketol-acid reductoisomerase (NADP(+)) (EC 1.1.1.86); ketol-acid reductoisomerase [NAD(P)(+)] (EC 1.1.1.383). Genes: ilvC (GWK16_22865, A0A848EL74)
  (2R)-2,3-dihydroxy-3-methylbutanoate + NADP(+) = (2S)-2-acetolactate + NADPH + H(+) [RHEA:22068]
  (2R,3R)-2,3-dihydroxy-3-methylpentanoate + NADP(+) = (S)-2-ethyl-2-hydroxy-3-oxobutanoate + NADPH + H(+) [RHEA:13493]
Step 3 of 4: dihydroxy-acid dehydratase (EC 4.2.1.9). Genes: ilvD (GWK16_13270, A0A848EFT6), ilvD (GWK16_22810, A0A848EL46)
  (2R)-2,3-dihydroxy-3-methylbutanoate = 3-methyl-2-oxobutanoate + H2O [RHEA:24809]
  (2R,3R)-2,3-dihydroxy-3-methylpentanoate = (S)-3-methyl-2-oxopentanoate + H2O [RHEA:27694]
Step 4 of 4: branched-chain-amino-acid transaminase (EC 2.6.1.42). Genes: ilvE (GWK16_24455, A0A848EKX7)
  L-isoleucine + 2-oxoglutarate = (S)-3-methyl-2-oxopentanoate + L-glutamate [RHEA:24801]
  L-leucine + 2-oxoglutarate = 4-methyl-2-oxopentanoate + L-glutamate [RHEA:18321]
  L-valine + 2-oxoglutarate = 3-methyl-2-oxobutanoate + L-glutamate [RHEA:24813]
Step 4 of 4: branched-chain-amino-acid transaminase (EC 2.6.1.42). Genes: GWK16_16035 (A0A848EGP1)
  L-isoleucine + 2-oxoglutarate = (S)-3-methyl-2-oxopentanoate + L-glutamate [RHEA:24801]
  L-valine + 2-oxoglutarate = 3-methyl-2-oxobutanoate + L-glutamate [RHEA:24813]
  L-leucine + 2-oxoglutarate = 4-methyl-2-oxopentanoate + L-glutamate [RHEA:18321]
